Organism: Homo sapiens

Components:
CDH16 (Cadherin-16, UniProt O75309)
IL6R (Interleukin-6 receptor subunit alpha, UniProt P08887)
FANCC (Fanconi anemia group C protein, UniProt Q00597)
FAAP100 (Fanconi anemia core complex-associated protein 100, UniProt Q0VG06)
FANCB (Fanconi anemia group B protein, UniProt Q8NB91)
GRK7 (Opsin kinase GRK7, UniProt Q8WTQ7)
FANCL (E3 ubiquitin-protein ligase FANCL, UniProt Q9NW38)

hu.MAP: huMAP3_10668.1
Evidence: machine learning method evidence used in automatic assertion (ECO:0008004)

Complex: Predicted complex CDH16-FAAP100-FANCB-FANCC and others
Complex Portal accession: CPX-19602